Peptidoglycan biosynthesis in Palleronia marisminoris

Class: Cell wall biogenesis. Proteins placed by automatic annotation (unreviewed entries).

Member: D-alanine--D-alanine ligase (EC 6.3.2.4). Genes: ddlB (PAM7066_00790, A0A1Y5RQR4)
  2 D-alanine + ATP = D-alanyl-D-alanine + ADP + phosphate + H(+) [RHEA:11224]
Member: UDP-N-acetylmuramate dehydrogenase (EC 1.3.1.98). Genes: murB (PAM7066_00791, A0A1Y5RRG1)
  UDP-N-acetyl-alpha-D-muramate + NADP(+) = UDP-N-acetyl-3-O-(1-carboxyvinyl)-alpha-D-glucosamine + NADPH + H(+) [RHEA:12248]
Member: glutamate racemase (EC 5.1.1.3). Genes: murI (PAM7066_00483, A0A1Y5RII7)
  L-glutamate = D-glutamate [RHEA:12813]
Member: UDP-N-acetylmuramoyl-L-alanine--D-glutamate ligase (EC 6.3.2.9). Genes: murD (PAM7066_00797, A0A1Y5RRF3)
  UDP-N-acetyl-alpha-D-muramoyl-L-alanine + D-glutamate + ATP = UDP-N-acetyl-alpha-D-muramoyl-L-alanyl-D-glutamate + ADP + phosphate + H(+) [RHEA:16429]
Member: UDP-N-acetylglucosamine 1-carboxyvinyltransferase (EC 2.5.1.7). Genes: murA (PAM7066_03056, A0A1Y5TGF1)
  phosphoenolpyruvate + UDP-N-acetyl-alpha-D-glucosamine = UDP-N-acetyl-3-O-(1-carboxyvinyl)-alpha-D-glucosamine + phosphate [RHEA:18681]
Member: UDP-N-acetylmuramate--L-alanine ligase (EC 6.3.2.8). Genes: murC (PAM7066_00793, A0A1Y5RV50)
  UDP-N-acetyl-alpha-D-muramate + L-alanine + ATP = UDP-N-acetyl-alpha-D-muramoyl-L-alanine + ADP + phosphate + H(+) [RHEA:23372]
Member: UDP-N-acetylmuramoyl-L-alanyl-D-glutamate--2,6-diaminopimelate ligase (EC 6.3.2.13). Genes: murE (PAM7066_00800, A0A1Y5RR52)
  UDP-N-acetyl-alpha-D-muramoyl-L-alanyl-D-glutamate + meso-2,6-diaminopimelate + ATP = UDP-N-acetyl-alpha-D-muramoyl-L-alanyl-gamma-D-glutamyl-meso-2,6-diaminopimelate + ADP + phosphate + H(+) [RHEA:23676]
Member: peptidoglycan glycosyltransferase (EC 2.4.99.28). Genes: mrcA (PAM7066_00292, A0A1Y5RHD6), pbpG_1 (PAM7066_02118, A0A1Y5STP7), pbpG_2 (PAM7066_02410, A0A1Y5T4F1), mrdB (PAM7066_02734, A0A1Y5T6P2)
  [GlcNAc-(1->4)-Mur2Ac(oyl-L-Ala-gamma-D-Glu-L-Lys-D-Ala-D-Ala)](n)-di-trans,octa-cis-undecaprenyl diphosphate + beta-D-GlcNAc-(1->4)-Mur2Ac(oyl-L-Ala-gamma-D-Glu-L-Lys-D-Ala-D-Ala)-di-trans,octa-cis-undecaprenyl diphosphate = [GlcNAc-(1->4)-Mur2Ac(oyl-L-Ala-gamma-D-Glu-L-Lys-D-Ala-D-Ala)](n+1)-di-trans,octa-cis-undecaprenyl diphosphate + di-trans,octa-cis-undecaprenyl diphosphate + H(+) [RHEA:23708]
Member: UDP-N-acetylmuramoyl-tripeptide--D-alanyl-D-alanine ligase (EC 6.3.2.10). Genes: murF (PAM7066_00799, A0A1Y5RR44)
  D-alanyl-D-alanine + UDP-N-acetyl-alpha-D-muramoyl-L-alanyl-gamma-D-glutamyl-meso-2,6-diaminopimelate + ATP = UDP-N-acetyl-alpha-D-muramoyl-L-alanyl-gamma-D-glutamyl-meso-2,6-diaminopimeloyl-D-alanyl-D-alanine + ADP + phosphate + H(+) [RHEA:28374]
Member: phospho-N-acetylmuramoyl-pentapeptide-transferase (EC 2.7.8.13). Genes: mraY (PAM7066_00798, A0A1Y5RV14)
  UDP-N-acetyl-alpha-D-muramoyl-L-alanyl-gamma-D-glutamyl-meso-2,6-diaminopimeloyl-D-alanyl-D-alanine + di-trans,octa-cis-undecaprenyl phosphate = di-trans,octa-cis-undecaprenyl diphospho-N-acetyl-alpha-D-muramoyl-L-alanyl-D-glutamyl-meso-2,6-diaminopimeloyl-D-alanyl-D-alanine + UMP [RHEA:28386]
Member: undecaprenyldiphospho-muramoylpentapeptide beta-N-acetylglucosaminyltransferase (EC 2.4.1.227). Genes: murG (PAM7066_00794, A0A1Y5RR06)
  di-trans,octa-cis-undecaprenyl diphospho-N-acetyl-alpha-D-muramoyl-L-alanyl-D-glutamyl-meso-2,6-diaminopimeloyl-D-alanyl-D-alanine + UDP-N-acetyl-alpha-D-glucosamine = di-trans,octa-cis-undecaprenyl diphospho-[N-acetyl-alpha-D-glucosaminyl-(1->4)]-N-acetyl-alpha-D-muramoyl-L-alanyl-D-glutamyl-meso-2,6-diaminopimeloyl-D-alanyl-D-alanine + UDP + H(+) [RHEA:31227]
Other members. Genes: PAM7066_00546 (A0A1Y5RHZ6), murJ (PAM7066_00951, A0A1Y5RU37), dacC (PAM7066_01500, A0A1Y5SDV1), ykuD_1 (PAM7066_01700, A0A1Y5SIL1), erfK_1 (PAM7066_01841, A0A1Y5SKC0), PAM7066_01874 (A0A1Y5SND6), PAM7066_02291 (A0A1Y5SXD0), erfK_3 (PAM7066_02464, A0A1Y5SZY6), erfK_2 (PAM7066_02289, A0A1Y5T2H2), ykuD_2 (PAM7066_03118, A0A1Y5TFG0)
